A KEGG organism pathway
Organism: Weissella koreensis (Prokaryotes > Bacteria > Bacilli > Weissella)
Derived from the reference map by orthology, which does not show that the pathway is active here.

Reaction sequence 1
(1) D-Galactose <=> alpha-D-Galactose (R10619, EC 5.1.3.3). Catalysed by aldose 1-epimerase: WKK_05070.
(2) alpha-D-Galactose => alpha-D-Galactose 1-phosphate. ATP + alpha-D-Galactose <=> ADP + alpha-D-Galactose 1-phosphate (R01092, EC 2.7.1.6). Catalysed by galactokinase: WKK_01355.
(3) alpha-D-Galactose 1-phosphate + UDP-glucose <=> UDP-alpha-D-galactose + D-Glucose 1-phosphate. UDP-glucose + alpha-D-Galactose 1-phosphate <=> D-Glucose 1-phosphate + UDP-alpha-D-galactose (R00955, EC 2.7.7.12). Catalysed by UDPglucose--hexose-1-phosphate uridylyltransferase: WKK_01350.
(4) UDP-alpha-D-galactose <=> UDP-glucose. UDP-glucose <=> UDP-alpha-D-galactose (R00291, EC 5.1.3.2). Catalysed by UDP-glucose 4-epimerase: WKK_04355.

Further reactions
  UDP-alpha-D-galactose <=> UDP-alpha-D-galactofuranose (R00505, EC 5.4.99.9). Catalysed by UDP-galactopyranose mutase: WKK_01540.
  Lactose => alpha-D-Glucose + D-Galactose. Lactose + H2O <=> alpha-D-Glucose + D-Galactose (R01678, EC 3.2.1.23). Catalysed by beta-galactosidase: WKK_02300, WKK_02305.
  alpha-D-Glucose <=> alpha-D-Glucose 6-phosphate. ATP + alpha-D-Glucose <=> ADP + alpha-D-Glucose 6-phosphate (R01786, EC 2.7.1.2). Catalysed by glucokinase: WKK_04685.
  Galactan => D-Galactose. Galactan + H2O <=> D-Galactose + Galactan (R01105, EC 3.2.1.23). Catalysed by beta-galactosidase: WKK_02300, WKK_02305.
  D-Glucose 1-phosphate <=> UDP-glucose. UTP + D-Glucose 1-phosphate <=> Diphosphate + UDP-glucose (R00289, EC 2.7.7.9). Catalysed by UTP--glucose-1-phosphate uridylyltransferase: WKK_05185.
  D-Glucose 1-phosphate <=> alpha-D-Glucose 6-phosphate (R00959, EC 5.4.2.2). Catalysed by phosphoglucomutase: WKK_00655.

The pathway described above: Galactose metabolism - Weissella koreensis
KEGG pathway wko00052
Class: Metabolism > Carbohydrate metabolism

Modules complete in this genome
  Galactose degradation, Leloir pathway, galactose => alpha-D-glucose-1P (M00632)
  UDP-Gal biosynthesis, Gal => UDP-Gal (M00554)
  UDP-Galf biosynthesis, UDP-Glc => UDP-Galf (M01004)
